Phosphonate and phosphinate metabolism in Ogataea polymorpha
Subsystem of MERGEMODELS (hanpo-GEM), a genome-scale metabolic model of Ogataea polymorpha. It holds 18 reactions and 3 genes.

1. choline phosphate cytididyltransferase, EC 2.7.7.15
   choline phosphate + CTP + H+ → CDP-choline + diphosphate  (cytoplasm)
   Genes: Hanpo2_76390
   Note: Included by getModelFromHomology

2. phosphoethanolamine cytidyltransferase, EC 2.7.7.14
   CTP + H+ + O-phosphoethanolamine → CDP-ethanolamine + diphosphate  (cytoplasm)
   Genes: Hanpo2_16355
   Note: Included by getModelFromHomology

3. ethanolaminephosphotransferase (1-16:0, 2-16:1), ER membrane, EC 2.7.8.1, 2.7.8.2
   diglyceride (1-16:0, 2-16:1) + CDP-ethanolamine → H+ + CMP + phosphatidylethanolamine (1-16:0, 2-16:1)  (endoplasmic reticulum membrane)
   Genes: Hanpo2_15199
   Note: Included by getModelFromHomology

4. ethanolaminephosphotransferase (1-16:1, 2-16:1), ER membrane, EC 2.7.8.1, 2.7.8.2
   diglyceride (1-16:1, 2-16:1) + CDP-ethanolamine → H+ + CMP + phosphatidylethanolamine (1-16:1, 2-16:1)  (endoplasmic reticulum membrane)
   Genes: Hanpo2_15199
   Note: Included by getModelFromHomology

5. ethanolaminephosphotransferase (1-18:0, 2-16:1), ER membrane, EC 2.7.8.1, 2.7.8.2
   diglyceride (1-18:0, 2-16:1) + CDP-ethanolamine → H+ + CMP + phosphatidylethanolamine (1-18:0, 2-16:1)  (endoplasmic reticulum membrane)
   Genes: Hanpo2_15199
   Note: Included by getModelFromHomology

6. ethanolaminephosphotransferase (1-18:1, 2-16:1), ER membrane, EC 2.7.8.1, 2.7.8.2
   diglyceride (1-18:1, 2-16:1) + CDP-ethanolamine → H+ + CMP + phosphatidylethanolamine (1-18:1, 2-16:1)  (endoplasmic reticulum membrane)
   Genes: Hanpo2_15199
   Note: Included by getModelFromHomology

7. ethanolaminephosphotransferase (1-16:0, 2-18:1), ER membrane, EC 2.7.8.1, 2.7.8.2
   diglyceride (1-16:0, 2-18:1) + CDP-ethanolamine → H+ + CMP + phosphatidylethanolamine (1-16:0, 2-18:1)  (endoplasmic reticulum membrane)
   Genes: Hanpo2_15199
   Note: Included by getModelFromHomology

8. ethanolaminephosphotransferase (1-16:1, 2-18:1), ER membrane, EC 2.7.8.1, 2.7.8.2
   diglyceride (1-16:1, 2-18:1) + CDP-ethanolamine → H+ + CMP + phosphatidylethanolamine (1-16:1, 2-18:1)  (endoplasmic reticulum membrane)
   Genes: Hanpo2_15199
   Note: Included by getModelFromHomology

9. ethanolaminephosphotransferase (1-18:0, 2-18:1), ER membrane, EC 2.7.8.1, 2.7.8.2
   diglyceride (1-18:0, 2-18:1) + CDP-ethanolamine → H+ + CMP + phosphatidylethanolamine (1-18:0, 2-18:1)  (endoplasmic reticulum membrane)
   Genes: Hanpo2_15199
   Note: Included by getModelFromHomology

10. ethanolaminephosphotransferase (1-18:1, 2-18:1), ER membrane, EC 2.7.8.1, 2.7.8.2
   diglyceride (1-18:1, 2-18:1) + CDP-ethanolamine → H+ + CMP + phosphatidylethanolamine (1-18:1, 2-18:1)  (endoplasmic reticulum membrane)
   Genes: Hanpo2_15199
   Note: Included by getModelFromHomology

11. cholinephosphotransferase (1-16:0, 2-16:1), ER membrane, EC 2.7.8.1, 2.7.8.2
   diglyceride (1-16:0, 2-16:1) + CDP-choline → H+ + CMP + phosphatidylcholine (1-16:0, 2-16:1)  (endoplasmic reticulum membrane)
   Genes: Hanpo2_15199 or Hanpo2_15199
   Note: Included by getModelFromHomology

12. cholinephosphotransferase (1-16:1, 2-16:1), ER membrane, EC 2.7.8.1, 2.7.8.2
   diglyceride (1-16:1, 2-16:1) + CDP-choline → H+ + CMP + phosphatidylcholine (1-16:1, 2-16:1)  (endoplasmic reticulum membrane)
   Genes: Hanpo2_15199 or Hanpo2_15199
   Note: Included by getModelFromHomology

13. cholinephosphotransferase (1-18:0, 2-16:1), ER membrane, EC 2.7.8.1, 2.7.8.2
   diglyceride (1-18:0, 2-16:1) + CDP-choline → H+ + CMP + phosphatidylcholine (1-18:0, 2-16:1)  (endoplasmic reticulum membrane)
   Genes: Hanpo2_15199 or Hanpo2_15199
   Note: Included by getModelFromHomology

14. cholinephosphotransferase (1-18:1, 2-16:1), ER membrane, EC 2.7.8.1, 2.7.8.2
   diglyceride (1-18:1, 2-16:1) + CDP-choline → H+ + CMP + phosphatidylcholine (1-18:1, 2-16:1)  (endoplasmic reticulum membrane)
   Genes: Hanpo2_15199 or Hanpo2_15199
   Note: Included by getModelFromHomology

15. cholinephosphotransferase (1-16:0, 2-18:1), ER membrane, EC 2.7.8.1, 2.7.8.2
   diglyceride (1-16:0, 2-18:1) + CDP-choline → H+ + CMP + phosphatidylcholine (1-16:0, 2-18:1)  (endoplasmic reticulum membrane)
   Genes: Hanpo2_15199 or Hanpo2_15199
   Note: Included by getModelFromHomology

16. cholinephosphotransferase (1-16:1, 2-18:1), ER membrane, EC 2.7.8.1, 2.7.8.2
   diglyceride (1-16:1, 2-18:1) + CDP-choline → H+ + CMP + phosphatidylcholine (1-16:1, 2-18:1)  (endoplasmic reticulum membrane)
   Genes: Hanpo2_15199 or Hanpo2_15199
   Note: Included by getModelFromHomology

17. cholinephosphotransferase (1-18:0, 2-18:1), ER membrane, EC 2.7.8.1, 2.7.8.2
   diglyceride (1-18:0, 2-18:1) + CDP-choline → H+ + CMP + phosphatidylcholine (1-18:0, 2-18:1)  (endoplasmic reticulum membrane)
   Genes: Hanpo2_15199 or Hanpo2_15199
   Note: Included by getModelFromHomology

18. cholinephosphotransferase (1-18:1, 2-18:1), ER membrane, EC 2.7.8.1, 2.7.8.2
   diglyceride (1-18:1, 2-18:1) + CDP-choline → H+ + CMP + phosphatidylcholine (1-18:1, 2-18:1)  (endoplasmic reticulum membrane)
   Genes: Hanpo2_15199 or Hanpo2_15199
   Note: Included by getModelFromHomology

Genes: Hanpo2_76390, Hanpo2_16355, Hanpo2_15199